Organism: Amylolactobacillus amylotrophicus DSM 20534. Proteins placed by automatic annotation (unreviewed entries).

Sub-pathway: D-glyceraldehyde 3-phosphate and glycerone phosphate from D-glucose
Step 2 of 4: glucose-6-phosphate isomerase (EC 5.3.1.9). Genes: pgi (FC62_GL000376, A0A0R1GX39)
  alpha-D-glucose 6-phosphate = beta-D-fructose 6-phosphate [RHEA:11816]
Step 3 of 4: 6-phosphofructokinase (EC 2.7.1.11). Genes: pfkA (FC62_GL000258, A0A0R1GW92)
  beta-D-fructose 6-phosphate + ATP = beta-D-fructose 1,6-bisphosphate + ADP + H(+) [RHEA:16109]

Sub-pathway: D-glyceraldehyde 3-phosphate from glycerone phosphate
Step 1 of 1: triose-phosphate isomerase (EC 5.3.1.1). Genes: tpiA (FC62_GL000460, A0A0R1H4R6)
  D-glyceraldehyde 3-phosphate = dihydroxyacetone phosphate [RHEA:18585]

Sub-pathway: pyruvate from D-glyceraldehyde 3-phosphate
Step 2 of 5: phosphoglycerate kinase (EC 2.7.2.3). Genes: pgk (FC62_GL000461, A0A0R1H5A8)
  (2R)-3-phosphoglycerate + ATP = (2R)-3-phospho-glyceroyl phosphate + ADP [RHEA:14801]
Step 3 of 5: phosphoglycerate mutase (2,3-diphosphoglycerate-dependent) (EC 5.4.2.11); phosphoglycerate mutase (2,3-diphosphoglycerate-independent) (EC 5.4.2.12). Genes: gpmA (FC62_GL000857, A0A0R1GVI8), gpmA (FC62_GL001199, A0A0R1GZR0)
  (2R)-2-phosphoglycerate = (2R)-3-phosphoglycerate [RHEA:15901]
Step 4 of 5: phosphopyruvate hydratase (EC 4.2.1.11). Genes: eno (FC62_GL000459, A0A0R1GXA9)
  (2R)-2-phosphoglycerate = phosphoenolpyruvate + H2O [RHEA:10164]
Step 5 of 5: pyruvate kinase (EC 2.7.1.40). Genes: FC62_GL000257 (A0A0R1H591)
  pyruvate + ATP = phosphoenolpyruvate + ADP + H(+) [RHEA:18157]

Pathway: glycolysis (carbohydrate degradation) in Amylolactobacillus amylotrophicus DSM 20534.
